A KEGG organism pathway
Organism: Sanguibacter sp. HDW7 (Prokaryotes > Bacteria > Actinomycetota > Sanguibacter)
Genes are placed on KEGG's reference pathway by orthology. The organism may not use every step.

Reactions:
1-Acyl-sn-glycerol 3-phosphate => Phosphatidate. Phosphatidate + CoA <=> 1-Acyl-sn-glycerol 3-phosphate + Acyl-CoA (R02241, EC 2.3.1.51). Catalysed by 1-acyl-sn-glycerol-3-phosphate acyltransferase: G7063_07485, G7063_08725.
sn-Glycerol 3-phosphate => Glycerol. sn-Glycerol 3-phosphate + H2O <=> Glycerol + Orthophosphate (R00841, EC 3.1.3.21). Catalysed by glycerol-1-phosphatase: G7063_06800.
Glycerol => sn-Glycerol 3-phosphate. ATP + Glycerol <=> ADP + sn-Glycerol 3-phosphate (R00847, EC 2.7.1.30). Catalysed by glycerol kinase: glpK (G7063_02135).
1,2-Diacyl-sn-glycerol => Phosphatidate. ATP + 1,2-Diacyl-sn-glycerol <=> ADP + Phosphatidate (R02240, EC 2.7.1.107). Catalysed by diacylglycerol kinase (ATP): G7063_07665.
Digalactosyl-diacylglycerol => 1,2-Diacyl-3-beta-D-galactosyl-sn-glycerol. Digalactosyl-diacylglycerol + H2O <=> 1,2-Diacyl-3-beta-D-galactosyl-sn-glycerol + D-Galactose (R04470, EC 3.2.1.22). Catalysed by alpha-galactosidase: G7063_01820.
Glycerone => Glycerone phosphate. Phosphoenolpyruvate + Glycerone <=> Pyruvate + Glycerone phosphate (R01012, EC 2.7.1.121). Catalysed by phosphoenolpyruvate---glycerone phosphotransferase subunit DhaK: dhaK (G7063_05885); phosphoenolpyruvate---glycerone phosphotransferase subunit DhaL: dhaL (G7063_05890); phosphoenolpyruvate---glycerone phosphotransferase subunit DhaM: G7063_05895.
D-Glycerate => 2-Phospho-D-glycerate. D-Glycerate + ATP <=> 2-Phospho-D-glycerate + ADP (R08572, EC 2.7.1.165). Catalysed by glycerate 2-kinase: G7063_08820, G7063_14235.

The pathway described above: Glycerolipid metabolism - Sanguibacter sp. HDW7
KEGG pathway sanw00561
Class: Metabolism > Lipid metabolism
